Glycerophospholipid metabolism in Pseudoduganella rivuli

Class: Membrane lipid metabolism. Proteins placed by automatic annotation (unreviewed entries).

Member: glycerol-3-phosphate dehydrogenase [NAD(P)(+)] (EC 1.1.1.94); glycerol-3-phosphate dehydrogenase (NAD(+)) (EC 1.1.1.8). Genes: gpsA (GJ700_28810, A0A7X2ITH4)
  sn-glycerol 3-phosphate + NAD(+) = dihydroxyacetone phosphate + NADH + H(+) [RHEA:11092]
  sn-glycerol 3-phosphate + NADP(+) = dihydroxyacetone phosphate + NADPH + H(+) [RHEA:11096]
